Peptidoglycan biosynthesis in unclassified Prevotella (metagenomic species pangenome msp_0549)
Subsystem of Gut microbiome atlas model msp_0549, a genome-scale metabolic model of unclassified Prevotella (metagenomic species pangenome msp_0549). It holds 10 reactions.
The model file names no subsystems; reactions are grouped by the subsystem or pathway that their identifiers have in BiGG, VMH, KEGG or MetaCyc, so a group may be only a fragment of its pathway.

1. UDP-N-acetylmuramoyl-L-alanyl-D-glutamyl-L-lysine:alanyl-D-alanine (rxn03140), EC 6.3.2.10
   ATP + Ala-Ala + UDP-N-acetylmuramoyl-L-alanyl-D-glutamyl-L-lysine => ADP + Phosphate + H+ + UDP-N-acetylmuramoyl-L-alanyl-D-glutamyl-L-lysyl-D-alanyl-D-alanine  (cytosol)

2. UDP-N-acetylmuramoyl-L-alanyl-D-glutamyl-L-lysine:alanyl-D-alanine (rxn03141), EC 6.3.2.10
   ATP + Ala-Ala + UDP-N-acetylmuramoyl-L-alanyl-gamma-D-glutamyl-L-lysine => ADP + Phosphate + H+ + UDPMurAc(oyl-L-Ala-D-gamma-Glu-L-Lys-D-Ala-D-Ala)  (cytosol)

3. UDPMurAc(oyl-L-Ala-D-gamma-Glu-L-Lys-D-Ala-D-Ala):undecaprenyl- (rxn03903), EC 2.7.8.13
   Undecaprenylphosphate + UDPMurAc(oyl-L-Ala-D-gamma-Glu-L-Lys-D-Ala-D-Ala) <=> UMP + MurAc(oyl-L-Ala-D-gamma-Glu-L-Lys-D-Ala-D-Ala)-diphospho- undecaprenol  (cytosol)

4. UDPMurAc(oyl-L-Ala-D-gamma-Glu-L-Lys-D-Ala-D-Ala):undecaprenyl- (rxn03904), EC 2.7.8.13
   Undecaprenylphosphate + UDP-N-acetylmuramoyl-L-alanyl-D-glutamyl-6-carboxy-L-lysyl-D-alanyl- D-alanine <=> UMP + Undecaprenyl-diphospho-N-acetylmuramoyl-L-alanyl-D-glutamyl-meso-2-6-diaminopimeloyl-D-alanyl-D-alanine  (cytosol)

5. UDP-N-acetylglucosamine-N-acetylmuramyl-(pentapeptide)pyrophosphoryl-undecaprenol N-acetylglucosamine transferase (rxn03408), EC 2.4.1.227
   UDP-N-acetylglucosamine + Undecaprenyl-diphospho-N-acetylmuramoyl-L-alanyl-D-glutamyl-meso-2-6-diaminopimeloyl-D-alanyl-D-alanine <=> UDP + Undecaprenyl-diphospho-N-acetylmuramoyl--N-acetylglucosamine-L-ala-D-glu-meso-2-6-diaminopimeloyl-D-ala-D-ala  (cytosol)

6. UDP-N-acetylglucosamine-N-acetylmuramyl-(pentapeptide)pyrophosphoryl-undecaprenol N-acetylglucosamine transferase (rxn03933), EC 2.4.1.227
   UDP-N-acetylglucosamine + MurAc(oyl-L-Ala-D-gamma-Glu-L-Lys-D-Ala-D-Ala)-diphospho- undecaprenol <=> UDP + Undecaprenyl-diphospho-N-acetylmuramoyl-(N-acetylglucosamine)-L-alanyl-gamma-D-glutamyl-L-lysyl-D-alanyl-D-alanine  (cytosol)

7. Undecaprenyl-diphospho-N-acetylmuramoyl-(N-acetylglucosamine)- (rxn03407), EC 6.3.1.2
   ATP + NH3 + Undecaprenyl-diphospho-N-acetylmuramoyl-(N-acetylglucosamine)-L-alanyl-gamma-D-glutamyl-L-lysyl-D-alanyl-D-alanine => ADP + Phosphate + H+ + Undecaprenyl-diphospho-N-acetylmuramoyl-(N-acetylglucosamine)-L-alanyl-D-isoglutaminyl-L-lysyl-D-alanyl-D-alanine  (cytosol)

8. glycyl-tRNA:undecaprenyl-diphospho-N-acetylmuramoyl-(N-acetylglucosamine)-L-alanyl-D-isoglutaminyl-L-lysyl-D-alanyl-D-alanine N6-glycyltransferase (rxn14297), EC 2.3.2.-
   Undecaprenyl-diphospho-N-acetylmuramoyl-(N-acetylglucosamine)-L-alanyl-D-isoglutaminyl-L-lysyl-D-alanyl-D-alanine + Glycyl-tRNA(Gly) <=> tRNA(Gly) + Und-PP-MurNAc-(GlcNAc)-L-Ala-D-isoglutaminyl-L-Lys-(Gly)-D-Ala-D-Ala  (cytosol)

9. L-alanyl-tRNA:undecaprenyl-diphospho-N-acetylmuramoyl-(N-acetylglucosamine)-L-alanyl-gamma-D-glutamyl-L-lysyl-D-alanyl-D-alanine N6-alanyltransferase (rxn13996), EC 2.3.2.10
   Undecaprenyl-diphospho-N-acetylmuramoyl-(N-acetylglucosamine)-L-alanyl-gamma-D-glutamyl-L-lysyl-D-alanyl-D-alanine + L-Alanyl-tRNA <=> tRNA(Ala) + Undecaprenyl-diphospho-N-acetylmuramoyl-(N-acetylglucosamine)-L-alanyl-gamma-D-glutamyl-L-lysyl-(L-alanyl)-D-alanyl-D-alanine  (cytosol)

10. Undecaprenyl-diphosphate phosphohydrolase (rxn03901), EC 3.6.1.27
   H2O + Bactoprenyl diphosphate => Phosphate + H+ + Undecaprenylphosphate  (cytosol)